Organism: Microthlaspi erraticum. Proteins placed by automatic annotation (unreviewed entries).

Sub-pathway: pyruvate from L-alanine
Step 1 of 1: glycine transaminase (EC 2.6.1.4); alanine--glyoxylate transaminase (EC 2.6.1.44). Genes: MERR_LOCUS9626 (A0A6D2I1Q2)
  glycine + 2-oxoglutarate = glyoxylate + L-glutamate [RHEA:14089]
  glyoxylate + L-alanine = glycine + pyruvate [RHEA:24248]
Step 1 of 1: alanine--glyoxylate transaminase (EC 2.6.1.44); glycine transaminase (EC 2.6.1.4). Genes: MERR_LOCUS23227 (A0A6D2J8Q0)
  glyoxylate + L-alanine = glycine + pyruvate [RHEA:24248]
  glycine + 2-oxoglutarate = glyoxylate + L-glutamate [RHEA:14089]

Not placed at a step:
Other members. Genes: MERR_LOCUS39726 (A0A6D2KDJ2), MERR_LOCUS39685 (A0A6D2KTK6), MERR_LOCUS43879 (A0A6D2KW54)

Pathway: L-alanine degradation via transaminase pathway (amino-acid degradation) in Microthlaspi erraticum.
